# RNA biosynthesis > RNA polymerase II-dependent transcription > transcription co-activation > SAGA complex > HAT histone acetyltransferase module > component GCN5/ADA4

Organism: Lotus japonicus
Source: MapMan bin assignment (PLAZA 5.0)

Genes assigned to this bin (1):
- Lj1g0021498

Identifier: 15.3.4.3.1.1
Parent bin: RNA biosynthesis > RNA polymerase II-dependent transcription > transcription co-activation > SAGA complex > HAT histone acetyltransferase module
